# Protein export - Vagococcus luciliae
KEGG pathway vlc03060
Organism: Vagococcus luciliae (Prokaryotes > Bacteria > Bacilli > Vagococcus)
Projected from a reference pathway through KEGG orthologs, so not all of it need apply to this organism.
Class: Genetic Information Processing > Folding, sorting and degradation

## Genes
- secY (G314FT_06020): Protein translocase subunit SecY [K03076]
- G314FT_09240: hypothetical protein [K03073]
- secG (G314FT_17890): putative protein-export membrane protein SecG [K03075]
- G314FT_08650: hypothetical protein [K03210]
- yidC2 (G314FT_05090): Membrane protein insertase YidC 2 [K03217]
- yidC (G314FT_13810): Membrane protein insertase YidC [K03217]
- secA (G314FT_13250): Protein translocase subunit SecA [K03070; EC 7.4.2.8]
- ffh (G314FT_13330): Signal recognition particle protein [K03106; EC 3.6.5.4]
- ftsY (G314FT_07000): Signal recognition particle receptor FtsY [K03110]
- sipS_1 (G314FT_02130): Signal peptidase I S [K03100; EC 3.4.21.89]
- sipS_2 (G314FT_03110): Signal peptidase I S [K03100; EC 3.4.21.89]
- sipV (G314FT_04850): Signal peptidase I V [K03100; EC 3.4.21.89]
- spsB (G314FT_14230): Signal peptidase IB [K03100; EC 3.4.21.89]
- lspA (G314FT_19150): Lipoprotein signal peptidase [K03101; EC 3.4.23.36]
